GMP biosynthesis in Flavobacterium urocaniciphilum

Class: Purine metabolism. Proteins placed by automatic annotation (unreviewed entries).

Sub-pathway: GMP from XMP (L-Gln route)
Step 1 of 1: GMP synthase (glutamine-hydrolyzing) (EC 6.3.5.2). Genes: guaA (SAMN05444005_101467, A0A1H8Z5T8)
  XMP + L-glutamine + ATP + H2O = GMP + L-glutamate + AMP + diphosphate + 2 H(+) [RHEA:11680]
